CD28 co-stimulation

Organism: Saccharomyces cerevisiae
Source: Reactome R-SCE-389356; GO: T cell costimulation (GO:0031295)

Inferred computationally, by protein orthology, from the curated human pathway; names of forms and residue numbers follow that pathway's proteins.

Parent pathway: Costimulation by the CD28 family
Sub-pathways:
- CD28 dependent PI3K/Akt signaling
- CD28 dependent Vav1 pathway

Evidence (PubMed): 23470321, 11910893, 11905831, 8609386, 22732586, 12165654, 8649453, 16903911, 7524075, 11861596

Genes (sub-pathways included) (15): AVO1, BCK1, BIT2, BIT61, CDC42, CLA4, LST8, PKH2, RHO5, SCH9, SKM1, STE20, TOR2, TSC11, YPK1